Organism: Paenibacillus macerans. Proteins placed by automatic annotation (unreviewed entries).

Sub-pathway: (S)-tetrahydrodipicolinate from L-aspartate
Step 1 of 4: aspartate kinase (EC 2.7.2.4). Genes: DJ90_2591 (A0A090ZFE6), DJ90_3047 (A0A090ZG97)
  L-aspartate + ATP = 4-phospho-L-aspartate + ADP [RHEA:23776]
Step 3 of 4: 4-hydroxy-tetrahydrodipicolinate synthase (EC 4.3.3.7). Genes: dapA (DJ90_2313, A0A090YAX3), dapA (DJ90_2592, A0A090ZCK2), dapA (DJ90_1796, A0A090ZE01)
  L-aspartate 4-semialdehyde + pyruvate = (2S,4S)-4-hydroxy-2,3,4,5-tetrahydrodipicolinate + H2O + H(+) [RHEA:34171]
Step 4 of 4: 4-hydroxy-tetrahydrodipicolinate reductase (EC 1.17.1.8). Genes: dapB (DJ90_3219, A0A090ZZA8)
  (S)-2,3,4,5-tetrahydrodipicolinate + NAD(+) + H2O = (2S,4S)-4-hydroxy-2,3,4,5-tetrahydrodipicolinate + NADH + H(+) [RHEA:35323]
  (S)-2,3,4,5-tetrahydrodipicolinate + NADP(+) + H2O = (2S,4S)-4-hydroxy-2,3,4,5-tetrahydrodipicolinate + NADPH + H(+) [RHEA:35331]

Sub-pathway: DL-2,6-diaminopimelate from (S)-tetrahydrodipicolinate
Step 1 of 1: diaminopimelate dehydrogenase (EC 1.4.1.16). Genes: DJ90_6253 (A0A090ZJY8)
  meso-2,6-diaminopimelate + NADP(+) + H2O = (S)-2-amino-6-oxoheptanedioate + NH4(+) + NADPH + H(+) [RHEA:13561]

Sub-pathway: LL-2,6-diaminopimelate from (S)-tetrahydrodipicolinate (succinylase route)
Step 3 of 3: succinyl-diaminopimelate desuccinylase (EC 3.5.1.18). Genes: DJ90_6584 (A0A091A3V3)
  N-succinyl-(2S,6S)-2,6-diaminopimelate + H2O = (2S,6S)-2,6-diaminopimelate + succinate [RHEA:22608]

Sub-pathway: DL-2,6-diaminopimelate from LL-2,6-diaminopimelate
Step 1 of 1: diaminopimelate epimerase (EC 5.1.1.7). Genes: dapF (DJ90_3583, A0A091A0H0)
  (2S,6S)-2,6-diaminopimelate = meso-2,6-diaminopimelate [RHEA:15393]

Sub-pathway: L-lysine from DL-2,6-diaminopimelate
Step 1 of 1: diaminopimelate decarboxylase (EC 4.1.1.20). Genes: lysA (DJ90_3117, A0A090ZG47)
  meso-2,6-diaminopimelate + H(+) = L-lysine + CO2 [RHEA:15101]

Pathway: L-lysine biosynthesis via DAP pathway (amino-acid biosynthesis) in Paenibacillus macerans.
